# O-Antigen nucleotide sugar biosynthesis - Selenomonas oralis ATCC 33150
KEGG pathway sora00541
Organism: Selenomonas oralis ATCC 33150 (Prokaryotes > Bacteria > other Bacillota > Selenomonadales)
Genes are placed on KEGG's reference pathway by orthology. The organism may not use every step.
Only part of this genome's gene assignments is listed here.
Class: Metabolism > Glycan biosynthesis and metabolism

[Reactions]
N-Acetyl-alpha-D-glucosamine 1-phosphate => UDP-N-acetyl-alpha-D-glucosamine. UTP + N-Acetyl-alpha-D-glucosamine 1-phosphate <=> Diphosphate + UDP-N-acetyl-alpha-D-glucosamine (R00416, EC 2.7.7.23). Catalysed by bifunctional UDP-N-acetylglucosamine pyrophosphorylase / glucosamine-1-phosphate N-acetyltransferase: glmU (ACRTGH_08680).
